Naphthalene degradation - Paenibacillus nuruki
KEGG pathway pnk00626
Organism: Paenibacillus nuruki (Prokaryotes > Bacteria > Bacilli > Paenibacillus)
Derived from the reference map by orthology, which does not show that the pathway is active here.
Class: Metabolism > Xenobiotics biodegradation and metabolism

[Reactions]
  1-Hydroxymethylnaphthalene => 1-Naphthaldehyde. 1-Hydroxymethylnaphthalene + NAD+ <=> 1-Naphthaldehyde + NADH + H+ (R06917, EC 1.1.1.1). Catalysed by S-(hydroxymethyl)glutathione dehydrogenase / alcohol dehydrogenase: AASFL403_07115; acetaldehyde dehydrogenase / alcohol dehydrogenase: adhE (AASFL403_04420).
  (2-Naphthyl)methanol => 2-Naphthaldehyde. (2-Naphthyl)methanol + NAD+ <=> 2-Naphthaldehyde + NADH + H+ (R06927, EC 1.1.1.1). Catalysed by S-(hydroxymethyl)glutathione dehydrogenase / alcohol dehydrogenase: AASFL403_07115; acetaldehyde dehydrogenase / alcohol dehydrogenase: adhE.
